# RNA > regulation of transcription > PHD finger transcription factor;RNA > regulation of transcription > homeobox transcription factor family (HB);stress > biotic

Organism: Chlamydomonas reinhardtii
Source: MapMan bin assignment (MapMan 3, JGI v5.5)

Genes assigned to this bin (1):
- CHLRE_12g492200v5 (uncharacterized protein)

Parent bin: RNA > regulation of transcription > PHD finger transcription factor;RNA > regulation of transcription > homeobox transcription factor family (HB);stress
